Organism: Oryza sativa Kitaake
Source: MapMan bin assignment (PLAZA 5.0)

Genes assigned to this bin (1):
- OsKitaake02g347900

MapMan bin: RNA processing > organelle machinery > RNA modification > C-to-U RNA editing > PPR-type RNA editing factor activities > RNA editing factor (CLB19)
Identifier: 16.11.3.3.4.41
Parent bin: RNA processing > organelle machinery > RNA modification > C-to-U RNA editing > PPR-type RNA editing factor activities
